Organism: Buttiauxella noackiae ATCC 51607. Proteins placed by automatic annotation (unreviewed entries).

Sub-pathway: GMP from guanine
Step 1 of 1: hypoxanthine phosphoribosyltransferase (EC 2.4.2.8); xanthine phosphoribosyltransferase (EC 2.4.2.22). Genes: gpt (M979_0037, A0A1B7I1D9)
  IMP + diphosphate = hypoxanthine + 5-phospho-alpha-D-ribose 1-diphosphate [RHEA:17973]
  GMP + diphosphate = guanine + 5-phospho-alpha-D-ribose 1-diphosphate [RHEA:25424]
  XMP + diphosphate = xanthine + 5-phospho-alpha-D-ribose 1-diphosphate [RHEA:10800]

Not placed at a step:
Member: inosine kinase (EC 2.7.1.73). Genes: gsk (M979_0185, A0A1B7I1S1)
  inosine + ATP = IMP + ADP + H(+) [RHEA:21140]
  guanosine + ATP = GMP + ADP + H(+) [RHEA:27710]

Pathway: GMP biosynthesis via salvage pathway (purine metabolism) in Buttiauxella noackiae ATCC 51607.
